# SMIM11
Organism: Homo sapiens
Evidence: text mining, prediction, high-throughput screens or automatic expansion of pathway diagrams; not curated as such by hand
Identifier: P58511
Protein name: Small integral membrane protein 11

Text-mined or predicted regulation:
1. Transcription factors without a cited paper, each regulates transcription of SMIM11: CEBPA, CTCF, EGR1, ESR1, ETS1, FOXA1, FOXP1, HNF4A, STAT1, TFAP2C [PAZAR, DoRothEA confidence D]; NRF1 [ENCODE-proximal]